ecModel_batch_curated (Yeast-Species-GEMs, ec_Lachancea_thermotolerans_GEM): Reactions with no subsystem (part 8 of 18)
Organism: Lachancea thermotolerans
3355 reactions and 615 genes.

1319. phosphatidyl-L-serine (1-18:1, 2-16:1) transport, ER membrane-mitochondrial membrane (r_3768)
   phosphatidyl-L-serine (1-18:1, 2-16:1) [endoplasmic reticulum membrane] => phosphatidyl-L-serine (1-18:1, 2-16:1) [mitochondrial membrane]

1320. phosphatidyl-L-serine (1-18:1, 2-16:1) transport, ER membrane-mitochondrial membrane (reversible) (r_3768_REV)
   phosphatidyl-L-serine (1-18:1, 2-16:1) [mitochondrial membrane] => phosphatidyl-L-serine (1-18:1, 2-16:1) [endoplasmic reticulum membrane]

1321. phosphatidyl-L-serine (1-18:1, 2-16:1) transport, ER membrane-vacuolar membrane (r_3848)
   phosphatidyl-L-serine (1-18:1, 2-16:1) [endoplasmic reticulum membrane] => phosphatidyl-L-serine (1-18:1, 2-16:1) [vacuolar membrane]

1322. phosphatidyl-L-serine (1-18:1, 2-16:1) transport, ER membrane-vacuolar membrane (reversible) (r_3848_REV)
   phosphatidyl-L-serine (1-18:1, 2-16:1) [vacuolar membrane] => phosphatidyl-L-serine (1-18:1, 2-16:1) [endoplasmic reticulum membrane]

1323. phosphatidyl-L-serine (1-18:1, 2-16:1) transport, ER membrane-Golgi membrane (arm) (arm_r_3816)
   phosphatidyl-L-serine (1-18:1, 2-16:1) => pmet_r_3816  (endoplasmic reticulum membrane)
   Genes: NEO1 [C5DBN9_LACTC] or DNF3 [C5DL47_LACTC]

1324. phosphatidyl-L-serine (1-18:1, 2-16:1) transport, ER membrane-Golgi membrane (No2) (r_3816No2)
   1.0288e-10 prot_C5DL47 [cytoplasm] + pmet_r_3816 [endoplasmic reticulum membrane] => phosphatidyl-L-serine (1-18:1, 2-16:1) [Golgi membrane]
   Genes: DNF3 [C5DL47_LACTC]

1325. phosphatidyl-L-serine (1-18:1, 2-16:1) transport, ER membrane-cell envelope (No1) (r_3896No1)
   phosphatidyl-L-serine (1-18:1, 2-16:1) [endoplasmic reticulum membrane] + 1.0288e-10 prot_C5DBN9 [cytoplasm] => phosphatidyl-L-serine (1-18:1, 2-16:1) [cell envelope]
   Genes: NEO1 [C5DBN9_LACTC]

1326. phosphatidyl-L-serine (1-18:1, 2-16:1) transport, ER membrane-cell envelope (reversible) (No1) (r_3896_REVNo1)
   phosphatidyl-L-serine (1-18:1, 2-16:1) [cell envelope] + 1.0288e-10 prot_C5DBN9 [cytoplasm] => phosphatidyl-L-serine (1-18:1, 2-16:1) [endoplasmic reticulum membrane]
   Genes: NEO1 [C5DBN9_LACTC]

1327. phosphatidyl-L-serine (1-18:1, 2-16:1) transport, ER membrane-Golgi membrane (reversible) (No2) (r_3816_REVNo2)
   1.0288e-10 prot_C5DL47 [cytoplasm] + pmet_r_3816_REV [Golgi membrane] => phosphatidyl-L-serine (1-18:1, 2-16:1) [endoplasmic reticulum membrane]
   Genes: DNF3 [C5DL47_LACTC]

1328. phosphatidyl-L-serine (1-16:0, 2-18:1) transport, ER membrane-Golgi membrane (No1) (r_3817No1)
   1.0288e-10 prot_C5DBN9 [cytoplasm] + pmet_r_3817 [endoplasmic reticulum membrane] => phosphatidyl-L-serine (1-16:0, 2-18:1) [Golgi membrane]
   Genes: NEO1 [C5DBN9_LACTC]

1329. phosphatidyl-L-serine (1-16:0, 2-18:1) transport, ER membrane-Golgi membrane (reversible) (arm) (arm_r_3817_REV)
   phosphatidyl-L-serine (1-16:0, 2-18:1) => pmet_r_3817_REV  (Golgi membrane)
   Genes: NEO1 [C5DBN9_LACTC] or DNF3 [C5DL47_LACTC]

1330. phosphatidyl-L-serine (1-16:0, 2-18:1) transport, ER membrane-Golgi membrane (reversible) (No1) (r_3817_REVNo1)
   1.0288e-10 prot_C5DBN9 [cytoplasm] + pmet_r_3817_REV [Golgi membrane] => phosphatidyl-L-serine (1-16:0, 2-18:1) [endoplasmic reticulum membrane]
   Genes: NEO1 [C5DBN9_LACTC]

1331. phosphatidyl-L-serine (1-16:0, 2-18:1) [endoplasmic reticulum membrane] SLIME rxn (r_3983)
   phosphatidyl-L-serine (1-16:0, 2-18:1) [endoplasmic reticulum membrane] => 0.762018 phosphatidyl-L-serine backbone [endoplasmic reticulum membrane] + 0.256429 C16:0 chain [cytoplasm] + 0.282467 C18:1 chain [cytoplasm]

1332. phosphatidyl-L-serine (1-16:0, 2-18:1) transport, ER membrane-mitochondrial membrane (r_3769)
   phosphatidyl-L-serine (1-16:0, 2-18:1) [endoplasmic reticulum membrane] => phosphatidyl-L-serine (1-16:0, 2-18:1) [mitochondrial membrane]

1333. phosphatidyl-L-serine (1-16:0, 2-18:1) transport, ER membrane-mitochondrial membrane (reversible) (r_3769_REV)
   phosphatidyl-L-serine (1-16:0, 2-18:1) [mitochondrial membrane] => phosphatidyl-L-serine (1-16:0, 2-18:1) [endoplasmic reticulum membrane]

1334. phosphatidyl-L-serine (1-16:0, 2-18:1) transport, ER membrane-vacuolar membrane (r_3849)
   phosphatidyl-L-serine (1-16:0, 2-18:1) [endoplasmic reticulum membrane] => phosphatidyl-L-serine (1-16:0, 2-18:1) [vacuolar membrane]

1335. phosphatidyl-L-serine (1-16:0, 2-18:1) transport, ER membrane-vacuolar membrane (reversible) (r_3849_REV)
   phosphatidyl-L-serine (1-16:0, 2-18:1) [vacuolar membrane] => phosphatidyl-L-serine (1-16:0, 2-18:1) [endoplasmic reticulum membrane]

1336. phosphatidyl-L-serine (1-16:0, 2-18:1) transport, ER membrane-Golgi membrane (arm) (arm_r_3817)
   phosphatidyl-L-serine (1-16:0, 2-18:1) => pmet_r_3817  (endoplasmic reticulum membrane)
   Genes: NEO1 [C5DBN9_LACTC] or DNF3 [C5DL47_LACTC]

1337. phosphatidyl-L-serine (1-16:0, 2-18:1) transport, ER membrane-Golgi membrane (No2) (r_3817No2)
   1.0288e-10 prot_C5DL47 [cytoplasm] + pmet_r_3817 [endoplasmic reticulum membrane] => phosphatidyl-L-serine (1-16:0, 2-18:1) [Golgi membrane]
   Genes: DNF3 [C5DL47_LACTC]

1338. phosphatidyl-L-serine (1-16:0, 2-18:1) transport, ER membrane-cell envelope (No1) (r_3897No1)
   phosphatidyl-L-serine (1-16:0, 2-18:1) [endoplasmic reticulum membrane] + 1.0288e-10 prot_C5DBN9 [cytoplasm] => phosphatidyl-L-serine (1-16:0, 2-18:1) [cell envelope]
   Genes: NEO1 [C5DBN9_LACTC]

1339. phosphatidyl-L-serine (1-16:0, 2-18:1) transport, ER membrane-cell envelope (reversible) (No1) (r_3897_REVNo1)
   phosphatidyl-L-serine (1-16:0, 2-18:1) [cell envelope] + 1.0288e-10 prot_C5DBN9 [cytoplasm] => phosphatidyl-L-serine (1-16:0, 2-18:1) [endoplasmic reticulum membrane]
   Genes: NEO1 [C5DBN9_LACTC]

1340. phosphatidyl-L-serine (1-16:0, 2-18:1) transport, ER membrane-Golgi membrane (reversible) (No2) (r_3817_REVNo2)
   1.0288e-10 prot_C5DL47 [cytoplasm] + pmet_r_3817_REV [Golgi membrane] => phosphatidyl-L-serine (1-16:0, 2-18:1) [endoplasmic reticulum membrane]
   Genes: DNF3 [C5DL47_LACTC]

1341. phosphatidyl-L-serine (1-16:1, 2-18:1) transport, ER membrane-Golgi membrane (No1) (r_3818No1)
   1.0288e-10 prot_C5DBN9 [cytoplasm] + pmet_r_3818 [endoplasmic reticulum membrane] => phosphatidyl-L-serine (1-16:1, 2-18:1) [Golgi membrane]
   Genes: NEO1 [C5DBN9_LACTC]

1342. phosphatidyl-L-serine (1-16:1, 2-18:1) transport, ER membrane-Golgi membrane (reversible) (arm) (arm_r_3818_REV)
   phosphatidyl-L-serine (1-16:1, 2-18:1) => pmet_r_3818_REV  (Golgi membrane)
   Genes: NEO1 [C5DBN9_LACTC] or DNF3 [C5DL47_LACTC]

1343. phosphatidyl-L-serine (1-16:1, 2-18:1) transport, ER membrane-Golgi membrane (reversible) (No1) (r_3818_REVNo1)
   1.0288e-10 prot_C5DBN9 [cytoplasm] + pmet_r_3818_REV [Golgi membrane] => phosphatidyl-L-serine (1-16:1, 2-18:1) [endoplasmic reticulum membrane]
   Genes: NEO1 [C5DBN9_LACTC]

1344. phosphatidyl-L-serine (1-16:1, 2-18:1) [endoplasmic reticulum membrane] SLIME rxn (r_3984)
   phosphatidyl-L-serine (1-16:1, 2-18:1) [endoplasmic reticulum membrane] => 0.760002 phosphatidyl-L-serine backbone [endoplasmic reticulum membrane] + 0.254413 C16:1 chain [cytoplasm] + 0.282467 C18:1 chain [cytoplasm]

1345. phosphatidyl-L-serine (1-16:1, 2-18:1) transport, ER membrane-mitochondrial membrane (r_3770)
   phosphatidyl-L-serine (1-16:1, 2-18:1) [endoplasmic reticulum membrane] => phosphatidyl-L-serine (1-16:1, 2-18:1) [mitochondrial membrane]

1346. phosphatidyl-L-serine (1-16:1, 2-18:1) transport, ER membrane-mitochondrial membrane (reversible) (r_3770_REV)
   phosphatidyl-L-serine (1-16:1, 2-18:1) [mitochondrial membrane] => phosphatidyl-L-serine (1-16:1, 2-18:1) [endoplasmic reticulum membrane]

1347. phosphatidyl-L-serine (1-16:1, 2-18:1) transport, ER membrane-vacuolar membrane (r_3850)
   phosphatidyl-L-serine (1-16:1, 2-18:1) [endoplasmic reticulum membrane] => phosphatidyl-L-serine (1-16:1, 2-18:1) [vacuolar membrane]

1348. phosphatidyl-L-serine (1-16:1, 2-18:1) transport, ER membrane-vacuolar membrane (reversible) (r_3850_REV)
   phosphatidyl-L-serine (1-16:1, 2-18:1) [vacuolar membrane] => phosphatidyl-L-serine (1-16:1, 2-18:1) [endoplasmic reticulum membrane]

1349. phosphatidyl-L-serine (1-16:1, 2-18:1) transport, ER membrane-Golgi membrane (arm) (arm_r_3818)
   phosphatidyl-L-serine (1-16:1, 2-18:1) => pmet_r_3818  (endoplasmic reticulum membrane)
   Genes: NEO1 [C5DBN9_LACTC] or DNF3 [C5DL47_LACTC]

1350. phosphatidyl-L-serine (1-16:1, 2-18:1) transport, ER membrane-Golgi membrane (No2) (r_3818No2)
   1.0288e-10 prot_C5DL47 [cytoplasm] + pmet_r_3818 [endoplasmic reticulum membrane] => phosphatidyl-L-serine (1-16:1, 2-18:1) [Golgi membrane]
   Genes: DNF3 [C5DL47_LACTC]

1351. phosphatidyl-L-serine (1-16:1, 2-18:1) transport, ER membrane-cell envelope (No1) (r_3898No1)
   phosphatidyl-L-serine (1-16:1, 2-18:1) [endoplasmic reticulum membrane] + 1.0288e-10 prot_C5DBN9 [cytoplasm] => phosphatidyl-L-serine (1-16:1, 2-18:1) [cell envelope]
   Genes: NEO1 [C5DBN9_LACTC]

1352. phosphatidyl-L-serine (1-16:1, 2-18:1) transport, ER membrane-cell envelope (reversible) (No1) (r_3898_REVNo1)
   phosphatidyl-L-serine (1-16:1, 2-18:1) [cell envelope] + 1.0288e-10 prot_C5DBN9 [cytoplasm] => phosphatidyl-L-serine (1-16:1, 2-18:1) [endoplasmic reticulum membrane]
   Genes: NEO1 [C5DBN9_LACTC]

1353. phosphatidyl-L-serine (1-16:1, 2-18:1) transport, ER membrane-Golgi membrane (reversible) (No2) (r_3818_REVNo2)
   1.0288e-10 prot_C5DL47 [cytoplasm] + pmet_r_3818_REV [Golgi membrane] => phosphatidyl-L-serine (1-16:1, 2-18:1) [endoplasmic reticulum membrane]
   Genes: DNF3 [C5DL47_LACTC]

1354. phosphatidyl-L-serine (1-18:0, 2-18:1) transport, ER membrane-Golgi membrane (No1) (r_3819No1)
   1.0288e-10 prot_C5DBN9 [cytoplasm] + pmet_r_3819 [endoplasmic reticulum membrane] => phosphatidyl-L-serine (1-18:0, 2-18:1) [Golgi membrane]
   Genes: NEO1 [C5DBN9_LACTC]

1355. phosphatidyl-L-serine (1-18:0, 2-18:1) transport, ER membrane-Golgi membrane (reversible) (arm) (arm_r_3819_REV)
   phosphatidyl-L-serine (1-18:0, 2-18:1) => pmet_r_3819_REV  (Golgi membrane)
   Genes: NEO1 [C5DBN9_LACTC] or DNF3 [C5DL47_LACTC]

1356. phosphatidyl-L-serine (1-18:0, 2-18:1) transport, ER membrane-Golgi membrane (reversible) (No1) (r_3819_REVNo1)
   1.0288e-10 prot_C5DBN9 [cytoplasm] + pmet_r_3819_REV [Golgi membrane] => phosphatidyl-L-serine (1-18:0, 2-18:1) [endoplasmic reticulum membrane]
   Genes: NEO1 [C5DBN9_LACTC]

1357. phosphatidyl-L-serine (1-18:0, 2-18:1) [endoplasmic reticulum membrane] SLIME rxn (r_3985)
   phosphatidyl-L-serine (1-18:0, 2-18:1) [endoplasmic reticulum membrane] => 0.790072 phosphatidyl-L-serine backbone [endoplasmic reticulum membrane] + 0.284483 C18:0 chain [cytoplasm] + 0.282467 C18:1 chain [cytoplasm]

1358. phosphatidyl-L-serine (1-18:0, 2-18:1) transport, ER membrane-mitochondrial membrane (r_3771)
   phosphatidyl-L-serine (1-18:0, 2-18:1) [endoplasmic reticulum membrane] => phosphatidyl-L-serine (1-18:0, 2-18:1) [mitochondrial membrane]

1359. phosphatidyl-L-serine (1-18:0, 2-18:1) transport, ER membrane-mitochondrial membrane (reversible) (r_3771_REV)
   phosphatidyl-L-serine (1-18:0, 2-18:1) [mitochondrial membrane] => phosphatidyl-L-serine (1-18:0, 2-18:1) [endoplasmic reticulum membrane]

1360. phosphatidyl-L-serine (1-18:0, 2-18:1) transport, ER membrane-vacuolar membrane (r_3851)
   phosphatidyl-L-serine (1-18:0, 2-18:1) [endoplasmic reticulum membrane] => phosphatidyl-L-serine (1-18:0, 2-18:1) [vacuolar membrane]

1361. phosphatidyl-L-serine (1-18:0, 2-18:1) transport, ER membrane-vacuolar membrane (reversible) (r_3851_REV)
   phosphatidyl-L-serine (1-18:0, 2-18:1) [vacuolar membrane] => phosphatidyl-L-serine (1-18:0, 2-18:1) [endoplasmic reticulum membrane]

1362. phosphatidyl-L-serine (1-18:0, 2-18:1) transport, ER membrane-Golgi membrane (arm) (arm_r_3819)
   phosphatidyl-L-serine (1-18:0, 2-18:1) => pmet_r_3819  (endoplasmic reticulum membrane)
   Genes: NEO1 [C5DBN9_LACTC] or DNF3 [C5DL47_LACTC]

1363. phosphatidyl-L-serine (1-18:0, 2-18:1) transport, ER membrane-Golgi membrane (No2) (r_3819No2)
   1.0288e-10 prot_C5DL47 [cytoplasm] + pmet_r_3819 [endoplasmic reticulum membrane] => phosphatidyl-L-serine (1-18:0, 2-18:1) [Golgi membrane]
   Genes: DNF3 [C5DL47_LACTC]

1364. phosphatidyl-L-serine (1-18:0, 2-18:1) transport, ER membrane-cell envelope (No1) (r_3899No1)
   phosphatidyl-L-serine (1-18:0, 2-18:1) [endoplasmic reticulum membrane] + 1.0288e-10 prot_C5DBN9 [cytoplasm] => phosphatidyl-L-serine (1-18:0, 2-18:1) [cell envelope]
   Genes: NEO1 [C5DBN9_LACTC]

1365. phosphatidyl-L-serine (1-18:0, 2-18:1) transport, ER membrane-cell envelope (reversible) (No1) (r_3899_REVNo1)
   phosphatidyl-L-serine (1-18:0, 2-18:1) [cell envelope] + 1.0288e-10 prot_C5DBN9 [cytoplasm] => phosphatidyl-L-serine (1-18:0, 2-18:1) [endoplasmic reticulum membrane]
   Genes: NEO1 [C5DBN9_LACTC]

1366. phosphatidyl-L-serine (1-18:0, 2-18:1) transport, ER membrane-Golgi membrane (reversible) (No2) (r_3819_REVNo2)
   1.0288e-10 prot_C5DL47 [cytoplasm] + pmet_r_3819_REV [Golgi membrane] => phosphatidyl-L-serine (1-18:0, 2-18:1) [endoplasmic reticulum membrane]
   Genes: DNF3 [C5DL47_LACTC]

1367. phosphatidyl-L-serine (1-18:1, 2-18:1) transport, ER membrane-Golgi membrane (No1) (r_3820No1)
   1.0288e-10 prot_C5DBN9 [cytoplasm] + pmet_r_3820 [endoplasmic reticulum membrane] => phosphatidyl-L-serine (1-18:1, 2-18:1) [Golgi membrane]
   Genes: NEO1 [C5DBN9_LACTC]

1368. phosphatidyl-L-serine (1-18:1, 2-18:1) transport, ER membrane-Golgi membrane (reversible) (arm) (arm_r_3820_REV)
   phosphatidyl-L-serine (1-18:1, 2-18:1) => pmet_r_3820_REV  (Golgi membrane)
   Genes: NEO1 [C5DBN9_LACTC] or DNF3 [C5DL47_LACTC]

1369. phosphatidyl-L-serine (1-18:1, 2-18:1) transport, ER membrane-Golgi membrane (reversible) (No1) (r_3820_REVNo1)
   1.0288e-10 prot_C5DBN9 [cytoplasm] + pmet_r_3820_REV [Golgi membrane] => phosphatidyl-L-serine (1-18:1, 2-18:1) [endoplasmic reticulum membrane]
   Genes: NEO1 [C5DBN9_LACTC]

1370. phosphatidyl-L-serine (1-18:1, 2-18:1) [endoplasmic reticulum membrane] SLIME rxn (r_3986)
   phosphatidyl-L-serine (1-18:1, 2-18:1) [endoplasmic reticulum membrane] => 0.788056 phosphatidyl-L-serine backbone [endoplasmic reticulum membrane] + 0.564934 C18:1 chain [cytoplasm]

1371. phosphatidyl-L-serine (1-18:1, 2-18:1) transport, ER membrane-mitochondrial membrane (r_3772)
   phosphatidyl-L-serine (1-18:1, 2-18:1) [endoplasmic reticulum membrane] => phosphatidyl-L-serine (1-18:1, 2-18:1) [mitochondrial membrane]

1372. phosphatidyl-L-serine (1-18:1, 2-18:1) transport, ER membrane-mitochondrial membrane (reversible) (r_3772_REV)
   phosphatidyl-L-serine (1-18:1, 2-18:1) [mitochondrial membrane] => phosphatidyl-L-serine (1-18:1, 2-18:1) [endoplasmic reticulum membrane]

1373. phosphatidyl-L-serine (1-18:1, 2-18:1) transport, ER membrane-vacuolar membrane (r_3852)
   phosphatidyl-L-serine (1-18:1, 2-18:1) [endoplasmic reticulum membrane] => phosphatidyl-L-serine (1-18:1, 2-18:1) [vacuolar membrane]

1374. phosphatidyl-L-serine (1-18:1, 2-18:1) transport, ER membrane-vacuolar membrane (reversible) (r_3852_REV)
   phosphatidyl-L-serine (1-18:1, 2-18:1) [vacuolar membrane] => phosphatidyl-L-serine (1-18:1, 2-18:1) [endoplasmic reticulum membrane]

1375. phosphatidyl-L-serine (1-18:1, 2-18:1) transport, ER membrane-Golgi membrane (arm) (arm_r_3820)
   phosphatidyl-L-serine (1-18:1, 2-18:1) => pmet_r_3820  (endoplasmic reticulum membrane)
   Genes: NEO1 [C5DBN9_LACTC] or DNF3 [C5DL47_LACTC]

1376. phosphatidyl-L-serine (1-18:1, 2-18:1) transport, ER membrane-Golgi membrane (No2) (r_3820No2)
   1.0288e-10 prot_C5DL47 [cytoplasm] + pmet_r_3820 [endoplasmic reticulum membrane] => phosphatidyl-L-serine (1-18:1, 2-18:1) [Golgi membrane]
   Genes: DNF3 [C5DL47_LACTC]

1377. phosphatidyl-L-serine (1-18:1, 2-18:1) transport, ER membrane-cell envelope (No1) (r_3900No1)
   phosphatidyl-L-serine (1-18:1, 2-18:1) [endoplasmic reticulum membrane] + 1.0288e-10 prot_C5DBN9 [cytoplasm] => phosphatidyl-L-serine (1-18:1, 2-18:1) [cell envelope]
   Genes: NEO1 [C5DBN9_LACTC]

1378. phosphatidyl-L-serine (1-18:1, 2-18:1) transport, ER membrane-cell envelope (reversible) (No1) (r_3900_REVNo1)
   phosphatidyl-L-serine (1-18:1, 2-18:1) [cell envelope] + 1.0288e-10 prot_C5DBN9 [cytoplasm] => phosphatidyl-L-serine (1-18:1, 2-18:1) [endoplasmic reticulum membrane]
   Genes: NEO1 [C5DBN9_LACTC]

1379. phosphatidyl-L-serine (1-18:1, 2-18:1) transport, ER membrane-Golgi membrane (reversible) (No2) (r_3820_REVNo2)
   1.0288e-10 prot_C5DL47 [cytoplasm] + pmet_r_3820_REV [Golgi membrane] => phosphatidyl-L-serine (1-18:1, 2-18:1) [endoplasmic reticulum membrane]
   Genes: DNF3 [C5DL47_LACTC]

1380. draw_prot_C5DBS7
   50.8854 prot_pool => prot_C5DBS7  (cytoplasm)
   Genes: SER33 [C5DBS7_LACTC]

1381. draw_prot_C5DBU9
   17.6498 prot_pool => prot_C5DBU9  (cytoplasm)
   Genes: YAH1 [C5DBU9_LACTC]

1382. 3-hexaprenyl-4,5-dihydroxybenzoate hydroxylase (No1) (r_0043No1)
   pmet_r_0043 + 5.4897e-06 prot_C5DBU9 => 3-hexaprenyl-4,5-dihydroxybenzoic acid  (cytoplasm)
   Genes: YAH1 [C5DBU9_LACTC]

1383. 3-hexaprenyl-4,5-dihydroxybenzoate transport (r_1100)
   3-hexaprenyl-4,5-dihydroxybenzoic acid [cytoplasm] => 3-hexaprenyl-4,5-dihydroxybenzoic acid [mitochondrion]

1384. 3-hexaprenyl-4,5-dihydroxybenzoate transport (reversible) (r_1100_REV)
   3-hexaprenyl-4,5-dihydroxybenzoic acid [mitochondrion] => 3-hexaprenyl-4,5-dihydroxybenzoic acid [cytoplasm]

1385. draw_prot_C5DBW5
   109.271 prot_pool => prot_C5DBW5  (cytoplasm)
   Genes: PFK1 [C5DBW5_LACTC]

1386. draw_prot_C5DBW6
   39.7494 prot_pool => prot_C5DBW6  (cytoplasm)
   Genes: GLO1 [C5DBW6_LACTC]

1387. draw_prot_C5DBW8
   54.4691 prot_pool => prot_C5DBW8  (cytoplasm)
   Genes: URK1 [C5DBW8_LACTC]

1388. draw_prot_C5DBZ6
   58.1611 prot_pool => prot_C5DBZ6  (cytoplasm)
   Genes: ATG15 [C5DBZ6_LACTC]

1389. draw_prot_C5DC00
   60.7559 prot_pool => prot_C5DC00  (cytoplasm)
   Genes: ALG12 [C5DC00_LACTC]

1390. draw_prot_C5DC20
   40.8038 prot_pool => prot_C5DC20  (cytoplasm)
   Genes: COQ2 [C5DC20_LACTC]

1391. draw_prot_C5DC22
   14.6117 prot_pool => prot_C5DC22  (cytoplasm)
   Genes: TRX3 [C5DC22_LACTC]

1392. draw_prot_C5DC24
   44.3875 prot_pool => prot_C5DC24  (cytoplasm)
   Genes: MVD1 [C5DC24_LACTC]

1393. draw_prot_C5DC91
   24.2938 prot_pool => prot_C5DC91  (cytoplasm)
   Genes: OPI3 [C5DC91_LACTC]

1394. draw_prot_C5DCA1
   22.0807 prot_pool => prot_C5DCA1  (cytoplasm)
   Genes: MDE1 [C5DCA1_LACTC]

1395. 5-methylthio-5-deoxy-D-ribulose 1-phosphate dehydratase (No1) (r_0086No1)
   S-methyl-5-thio-D-ribulose 1-phosphate + 1.1111e-05 prot_C5DCA1 => 5-(methylsulfanyl)-2,3-dioxopentyl phosphate + H2O  (cytoplasm)
   Genes: MDE1 [C5DCA1_LACTC]

1396. draw_prot_C5DCB8
   45.8756 prot_pool => prot_C5DCB8  (cytoplasm)
   Genes: GPI14 [C5DCB8_LACTC]

1397. draw_prot_C5DCC4
   44.6279 prot_pool => prot_C5DCC4  (cytoplasm)
   Genes: PDX1 [C5DCC4_LACTC]

1398. draw_prot_C5DCC5
   56.6438 prot_pool => prot_C5DCC5  (cytoplasm)
   Genes: MET3 [C5DCC5_LACTC]

1399. draw_prot_C5DCI5
   35.1951 prot_pool => prot_C5DCI5  (cytoplasm)
   Genes: MEU1 [C5DCI5_LACTC]

1400. draw_prot_C5DCJ7
   45.1665 prot_pool => prot_C5DCJ7  (cytoplasm)
   Genes: TYS1 [C5DCJ7_LACTC]

1401. draw_prot_C5DCL0
   34.6871 prot_pool => prot_C5DCL0  (cytoplasm)
   Genes: THI4 [C5DCL0_LACTC]

1402. draw_prot_C5DCL1
   46.1228 prot_pool => prot_C5DCL1  (cytoplasm)
   Genes: RNR2 [C5DCL1_LACTC]

1403. draw_prot_C5DCL3
   17.0694 prot_pool => prot_C5DCL3  (cytoplasm)
   Genes: YNK1 [C5DCL3_LACTC]

1404. draw_prot_C5DCN3
   47.2313 prot_pool => prot_C5DCN3  (cytoplasm)
   Genes: ARG7 [ARGJ_LACTC]

1405. draw_prot_C5DCQ0
   63.1985 prot_pool => prot_C5DCQ0  (cytoplasm)
   Genes: ILV1 [C5DCQ0_LACTC]

1406. draw_prot_C5DCR8
   112.609 prot_pool => prot_C5DCR8  (cytoplasm)
   Genes: SET1 [C5DCR8_LACTC]

1407. draw_prot_C5DCW0
   40.4079 prot_pool => prot_C5DCW0  (cytoplasm)
   Genes: AAH1 [C5DCW0_LACTC]

1408. draw_prot_C5DCW2
   58.9455 prot_pool => prot_C5DCW2  (cytoplasm)
   Genes: ARO9 [C5DCW2_LACTC]

1409. draw_prot_C5DCY4
   57.6572 prot_pool => prot_C5DCY4  (cytoplasm)
   Genes: PSD1 [C5DCY4_LACTC]

1410. draw_prot_C5DD00
   117.695 prot_pool => prot_C5DD00  (cytoplasm)
   Genes: GDH2 [C5DD00_LACTC]

1411. draw_prot_C5DD41
   63.2548 prot_pool => prot_C5DD41  (cytoplasm)
   Genes: ALG9 [C5DD41_LACTC]

1412. draw_prot_C5DD42
   48.2582 prot_pool => prot_C5DD42  (cytoplasm)
   Genes: ADE12 [PURA_LACTC]

1413. draw_prot_C5DD65
   53.976 prot_pool => prot_C5DD65  (cytoplasm)
   Genes: GND2 [C5DD65_LACTC]

1414. draw_prot_C5DD85
   50.3904 prot_pool => prot_C5DD85  (cytoplasm)
   Genes: HER2 [C5DD85_LACTC]

1415. draw_prot_C5DD99
   56.4325 prot_pool => prot_C5DD99  (cytoplasm)
   Genes: ADE4 [C5DD99_LACTC]

1416. draw_prot_C5DDA1
   25.6358 prot_pool => prot_C5DDA1  (cytoplasm)
   Genes: ATM1 [C5DDA1_LACTC]

1417. Iron-sulfur clusters transporter ATM1, mitochondrial (No1) (r_4337No1)
   ATP [mitochondrion] + H2O [mitochondrion] + porphyrin [mitochondrion] + 7.6523e-06 prot_C5DDA1 [cytoplasm] => ADP [mitochondrion] + H+ [mitochondrion] + phosphate [mitochondrion] + porphyrin [cytoplasm]
   Genes: ATM1 [C5DDA1_LACTC]

1418. Iron-sulfur clusters transporter ATM1, mitochondrial (reversible) (No1) (r_4337_REVNo1)
   ADP [mitochondrion] + H+ [mitochondrion] + phosphate [mitochondrion] + porphyrin [cytoplasm] + 7.6523e-06 prot_C5DDA1 [cytoplasm] => ATP [mitochondrion] + H2O [mitochondrion] + porphyrin [mitochondrion]
   Genes: ATM1 [C5DDA1_LACTC]

1419. draw_prot_C5DDA2
   66.142 prot_pool => prot_C5DDA2  (cytoplasm)
   Genes: TGL3 [C5DDA2_LACTC]

1420. draw_prot_C5DDF2
   31.6371 prot_pool => prot_C5DDF2  (cytoplasm)
   Genes: URA6 [C5DDF2_LACTC]

1421. draw_prot_C5DDF5
   41.4892 prot_pool => prot_C5DDF5  (cytoplasm)
   Genes: LYS1 [C5DDF5_LACTC]

1422. draw_prot_C5DDF8
   36.4498 prot_pool => prot_C5DDF8  (cytoplasm)
   Genes: RAM2 [C5DDF8_LACTC]

1423. draw_prot_C5DDH8
   27.3183 prot_pool => prot_C5DDH8  (cytoplasm)
   Genes: CYT2 [C5DDH8_LACTC]

1424. Cytochrome c apocytochrome-c-lyase (No2) (r_4152No2)
   pmet_r_4152 [mitochondrion] + 4.1459e-08 prot_C5DDH8 [cytoplasm] => ferroheme b [mitochondrion] + Apocytochrome c [mitochondrion]
   Genes: CYT2 [C5DDH8_LACTC]

1425. Cytochrome c apocytochrome-c-lyase (reversible) (arm) (arm_r_4152_REV)
   ferroheme b + Apocytochrome c => pmet_r_4152_REV  (mitochondrion)
   Genes: CYC3 [C5DG01_LACTC] or CYT2 [C5DDH8_LACTC]

1426. Cytochrome c apocytochrome-c-lyase (reversible) (No1) (r_4152_REVNo1)
   4.1459e-08 prot_C5DG01 [cytoplasm] + pmet_r_4152_REV [mitochondrion] => Cytochrome c [mitochondrion]
   Genes: CYC3 [C5DG01_LACTC]

1427. Cytochrome c apocytochrome-c-lyase (arm) (arm_r_4152)
   Cytochrome c => pmet_r_4152  (mitochondrion)
   Genes: CYC3 [C5DG01_LACTC] or CYT2 [C5DDH8_LACTC]

1428. Cytochrome c apocytochrome-c-lyase (No1) (r_4152No1)
   pmet_r_4152 [mitochondrion] + 4.1459e-08 prot_C5DG01 [cytoplasm] => ferroheme b [mitochondrion] + Apocytochrome c [mitochondrion]
   Genes: CYC3 [C5DG01_LACTC]

1429. Cytochrome c apocytochrome-c-lyase (reversible) (No2) (r_4152_REVNo2)
   4.1459e-08 prot_C5DDH8 [cytoplasm] + pmet_r_4152_REV [mitochondrion] => Cytochrome c [mitochondrion]
   Genes: CYT2 [C5DDH8_LACTC]

1430. draw_prot_C5DDI2
   35.0781 prot_pool => prot_C5DDI2  (cytoplasm)
   Genes: MDH1 [C5DDI2_LACTC]

1431. draw_prot_C5DDK7
   59.5899 prot_pool => prot_C5DDK7  (cytoplasm)
   Genes: DIE2 [C5DDK7_LACTC]

1432. draw_prot_C5DDR3
   53.4872 prot_pool => prot_C5DDR3  (cytoplasm)
   Genes: OSM1 [C5DDR3_LACTC]

1433. draw_prot_C5DDS2
   49.865 prot_pool => prot_C5DDS2  (cytoplasm)
   Genes: UTR1 [C5DDS2_LACTC]

1434. draw_prot_C5DDS3
   12.301 prot_pool => prot_C5DDS3  (cytoplasm)
   Genes: CYC7 [C5DDS3_LACTC]

1435. draw_prot_C5DDS4
   24.2405 prot_pool => prot_C5DDS4  (cytoplasm)
   Genes: UTR4 [ENOPH_LACTC]

1436. draw_prot_C5DDS9
   110.44 prot_pool => prot_C5DDS9  (cytoplasm)
   Genes: SPF1 [C5DDS9_LACTC]

1437. Manganese-transporting ATPase 1 (EC 3.6.3.-) (No1) (r_4181No1)
   ATP [cytoplasm] + H2O [cytoplasm] + Mn(2+) [cytoplasm] + 3.9683e-06 prot_C5DDS9 [cytoplasm] => ADP [cytoplasm] + H+ [cytoplasm] + phosphate [cytoplasm] + Mn(2+) [endoplasmic reticulum]
   Genes: SPF1 [C5DDS9_LACTC]

1438. Manganese-transporting ATPase 1 (EC 3.6.3.-) (reversible) (No1) (r_4181_REVNo1)
   ADP [cytoplasm] + H+ [cytoplasm] + phosphate [cytoplasm] + Mn(2+) [endoplasmic reticulum] + 8.1699e-06 prot_C5DDS9 [cytoplasm] => ATP [cytoplasm] + H2O [cytoplasm] + Mn(2+) [cytoplasm]
   Genes: SPF1 [C5DDS9_LACTC]

1439. Mn(2+) transport (reversible) (r_4590_REV)
   H+ [cytoplasm] + Mn(2+) [cytoplasm] => H+ [extracellular] + Mn(2+) [extracellular]
   Genes: HIP1 [YGR191W]

1440. Mn(2+) transport (r_4590)
   H+ [extracellular] + Mn(2+) [extracellular] => H+ [cytoplasm] + Mn(2+) [cytoplasm]
   Genes: HIP1 [YGR191W]

1441. draw_prot_C5DDV5
   44.6077 prot_pool => prot_C5DDV5  (cytoplasm)
   Genes: SCS7 [C5DDV5_LACTC]

1442. ceramide-1 hydroxylase (24C) (No1) (r_0260No1)
   ceramide-1 (C24) [endoplasmic reticulum] + H+ [endoplasmic reticulum] + NADPH [endoplasmic reticulum] + oxygen [endoplasmic reticulum] + 3.0864e-07 prot_C5DDV5 [cytoplasm] => ceramide-2' (C24) [endoplasmic reticulum] + H2O [endoplasmic reticulum] + NADP(+) [endoplasmic reticulum]
   Genes: SCS7 [C5DDV5_LACTC]

1443. ceramide-2' (sphinganine:n-C24:0OH) transport (r_1121)
   ceramide-2' (C24) [endoplasmic reticulum] => ceramide-2' (C24) [Golgi]

1444. IPC synthase (PI (1-16:0, 2-16:1) ceramide-2' (C24)) (r_3444), EC 2.-.-.-
   ceramide-2' (C24) [Golgi] + 1-phosphatidyl-1D-myo-inositol (1-16:0, 2-16:1) [Golgi membrane] => inositol-P-ceramide B' (C24) [Golgi] + diglyceride (1-16:0, 2-16:1) [Golgi membrane]
   Genes: KEI1 [C5DJF9_LACTC] and AUR1 [C5DGL3_LACTC]

1445. inositol-P-ceramide B' (C24) [Golgi] SLIME rxn (r_1449)
   inositol-P-ceramide B' (C24) [Golgi] => 0.910264 inositol-P-ceramide backbone [Golgi] + 0.284483 C18:0 chain [cytoplasm] + 0.368644 C24:0 chain [cytoplasm]

1446. inositol-P-ceramide transport (r_4053)
   inositol-P-ceramide backbone [Golgi] => inositol-P-ceramide backbone [cytoplasm]

1447. IPC transport (r_1853)
   inositol-P-ceramide B' (C24) [Golgi] => inositol-P-ceramide B' (C24) [endoplasmic reticulum]

1448. IPC transport (reversible) (r_1853_REV)
   inositol-P-ceramide B' (C24) [endoplasmic reticulum] => inositol-P-ceramide B' (C24) [Golgi]

1449. IPC synthase (PI (1-16:1, 2-16:1) ceramide-2' (C24)) (r_3445), EC 2.-.-.-
   ceramide-2' (C24) [Golgi] + 1-phosphatidyl-1D-myo-inositol (1-16:1, 2-16:1) [Golgi membrane] => inositol-P-ceramide B' (C24) [Golgi] + diglyceride (1-16:1, 2-16:1) [Golgi membrane]
   Genes: KEI1 [C5DJF9_LACTC] and AUR1 [C5DGL3_LACTC]

1450. IPC synthase (PI (1-18:0, 2-16:1) ceramide-2' (C24)) (r_3446), EC 2.-.-.-
   ceramide-2' (C24) [Golgi] + 1-phosphatidyl-1D-myo-inositol (1-18:0, 2-16:1) [Golgi membrane] => inositol-P-ceramide B' (C24) [Golgi] + diglyceride (1-18:0, 2-16:1) [Golgi membrane]
   Genes: KEI1 [C5DJF9_LACTC] and AUR1 [C5DGL3_LACTC]

1451. IPC synthase (PI (1-18:1, 2-16:1) ceramide-2' (C24)) (r_3447), EC 2.-.-.-
   ceramide-2' (C24) [Golgi] + 1-phosphatidyl-1D-myo-inositol (1-18:1, 2-16:1) [Golgi membrane] => inositol-P-ceramide B' (C24) [Golgi] + diglyceride (1-18:1, 2-16:1) [Golgi membrane]
   Genes: KEI1 [C5DJF9_LACTC] and AUR1 [C5DGL3_LACTC]

1452. IPC synthase (PI (1-16:0, 2-18:1) ceramide-2' (C24)) (r_3448), EC 2.-.-.-
   ceramide-2' (C24) [Golgi] + 1-phosphatidyl-1D-myo-inositol (1-16:0, 2-18:1) [Golgi membrane] => inositol-P-ceramide B' (C24) [Golgi] + diglyceride (1-16:0, 2-18:1) [Golgi membrane]
   Genes: KEI1 [C5DJF9_LACTC] and AUR1 [C5DGL3_LACTC]

1453. IPC synthase (PI (1-16:1, 2-18:1) ceramide-2' (C24)) (r_3449), EC 2.-.-.-
   ceramide-2' (C24) [Golgi] + 1-phosphatidyl-1D-myo-inositol (1-16:1, 2-18:1) [Golgi membrane] => inositol-P-ceramide B' (C24) [Golgi] + diglyceride (1-16:1, 2-18:1) [Golgi membrane]
   Genes: KEI1 [C5DJF9_LACTC] and AUR1 [C5DGL3_LACTC]

1454. IPC synthase (PI (1-18:0, 2-18:1) ceramide-2' (C24)) (r_3450), EC 2.-.-.-
   ceramide-2' (C24) [Golgi] + 1-phosphatidyl-1D-myo-inositol (1-18:0, 2-18:1) [Golgi membrane] => inositol-P-ceramide B' (C24) [Golgi] + diglyceride (1-18:0, 2-18:1) [Golgi membrane]
   Genes: KEI1 [C5DJF9_LACTC] and AUR1 [C5DGL3_LACTC]

1455. IPC synthase (PI (1-18:1, 2-18:1) ceramide-2' (C24)) (r_3451), EC 2.-.-.-
   ceramide-2' (C24) [Golgi] + 1-phosphatidyl-1D-myo-inositol (1-18:1, 2-18:1) [Golgi membrane] => inositol-P-ceramide B' (C24) [Golgi] + diglyceride (1-18:1, 2-18:1) [Golgi membrane]
   Genes: KEI1 [C5DJF9_LACTC] and AUR1 [C5DGL3_LACTC]

1456. ceramide-2' (C24) [Golgi] SLIME rxn (r_4070)
   ceramide-2' (C24) [Golgi] => 0.668141 ceramide backbone [Golgi] + 0.284483 C18:0 chain [cytoplasm] + 0.368644 C24:0 chain [cytoplasm]

1457. ceramide transport (r_4051)
   ceramide backbone [Golgi] => ceramide backbone [cytoplasm]

1458. ceramide-2' (sphinganine:n-C24:0OH) transport (reversible) (r_1121_REV)
   ceramide-2' (C24) [Golgi] => ceramide-2' (C24) [endoplasmic reticulum]

1459. ceramide-1 hydroxylase (26C) (No1) (r_0262No1)
   ceramide-1 (C26) [endoplasmic reticulum] + H+ [endoplasmic reticulum] + NADPH [endoplasmic reticulum] + oxygen [endoplasmic reticulum] + 3.0864e-07 prot_C5DDV5 [cytoplasm] => ceramide-2' (C26) [endoplasmic reticulum] + H2O [endoplasmic reticulum] + NADP(+) [endoplasmic reticulum]
   Genes: SCS7 [C5DDV5_LACTC]

1460. ceramide-2' (sphinganine:n-C26:0OH) transport (r_1122)
   ceramide-2' (C26) [endoplasmic reticulum] => ceramide-2' (C26) [Golgi]

1461. IPC synthase (PI (1-16:0, 2-16:1) ceramide-2' (C26)) (r_3452), EC 2.-.-.-
   ceramide-2' (C26) [Golgi] + 1-phosphatidyl-1D-myo-inositol (1-16:0, 2-16:1) [Golgi membrane] => inositol-P-ceramide B' (C26) [Golgi] + diglyceride (1-16:0, 2-16:1) [Golgi membrane]
   Genes: KEI1 [C5DJF9_LACTC] and AUR1 [C5DGL3_LACTC]

1462. inositol-P-ceramide B' (C26) [Golgi] SLIME rxn (r_1450)
   inositol-P-ceramide B' (C26) [Golgi] => 0.938317 inositol-P-ceramide backbone [Golgi] + 0.284483 C18:0 chain [cytoplasm] + 0.396698 C26:0 chain [cytoplasm]

1463. IPC transport (r_1858)
   inositol-P-ceramide B' (C26) [Golgi] => inositol-P-ceramide B' (C26) [endoplasmic reticulum]

1464. IPC transport (reversible) (r_1858_REV)
   inositol-P-ceramide B' (C26) [endoplasmic reticulum] => inositol-P-ceramide B' (C26) [Golgi]

1465. IPC synthase (PI (1-16:1, 2-16:1) ceramide-2' (C26)) (r_3453), EC 2.-.-.-
   ceramide-2' (C26) [Golgi] + 1-phosphatidyl-1D-myo-inositol (1-16:1, 2-16:1) [Golgi membrane] => inositol-P-ceramide B' (C26) [Golgi] + diglyceride (1-16:1, 2-16:1) [Golgi membrane]
   Genes: KEI1 [C5DJF9_LACTC] and AUR1 [C5DGL3_LACTC]

1466. IPC synthase (PI (1-18:0, 2-16:1) ceramide-2' (C26)) (r_3454), EC 2.-.-.-
   ceramide-2' (C26) [Golgi] + 1-phosphatidyl-1D-myo-inositol (1-18:0, 2-16:1) [Golgi membrane] => inositol-P-ceramide B' (C26) [Golgi] + diglyceride (1-18:0, 2-16:1) [Golgi membrane]
   Genes: KEI1 [C5DJF9_LACTC] and AUR1 [C5DGL3_LACTC]

1467. IPC synthase (PI (1-18:1, 2-16:1) ceramide-2' (C26)) (r_3455), EC 2.-.-.-
   ceramide-2' (C26) [Golgi] + 1-phosphatidyl-1D-myo-inositol (1-18:1, 2-16:1) [Golgi membrane] => inositol-P-ceramide B' (C26) [Golgi] + diglyceride (1-18:1, 2-16:1) [Golgi membrane]
   Genes: KEI1 [C5DJF9_LACTC] and AUR1 [C5DGL3_LACTC]

1468. IPC synthase (PI (1-16:0, 2-18:1) ceramide-2' (C26)) (r_3456), EC 2.-.-.-
   ceramide-2' (C26) [Golgi] + 1-phosphatidyl-1D-myo-inositol (1-16:0, 2-18:1) [Golgi membrane] => inositol-P-ceramide B' (C26) [Golgi] + diglyceride (1-16:0, 2-18:1) [Golgi membrane]
   Genes: KEI1 [C5DJF9_LACTC] and AUR1 [C5DGL3_LACTC]

1469. IPC synthase (PI (1-16:1, 2-18:1) ceramide-2' (C26)) (r_3457), EC 2.-.-.-
   ceramide-2' (C26) [Golgi] + 1-phosphatidyl-1D-myo-inositol (1-16:1, 2-18:1) [Golgi membrane] => inositol-P-ceramide B' (C26) [Golgi] + diglyceride (1-16:1, 2-18:1) [Golgi membrane]
   Genes: KEI1 [C5DJF9_LACTC] and AUR1 [C5DGL3_LACTC]

1470. IPC synthase (PI (1-18:0, 2-18:1) ceramide-2' (C26)) (r_3458), EC 2.-.-.-
   ceramide-2' (C26) [Golgi] + 1-phosphatidyl-1D-myo-inositol (1-18:0, 2-18:1) [Golgi membrane] => inositol-P-ceramide B' (C26) [Golgi] + diglyceride (1-18:0, 2-18:1) [Golgi membrane]
   Genes: KEI1 [C5DJF9_LACTC] and AUR1 [C5DGL3_LACTC]

1471. IPC synthase (PI (1-18:1, 2-18:1) ceramide-2' (C26)) (r_3459), EC 2.-.-.-
   ceramide-2' (C26) [Golgi] + 1-phosphatidyl-1D-myo-inositol (1-18:1, 2-18:1) [Golgi membrane] => inositol-P-ceramide B' (C26) [Golgi] + diglyceride (1-18:1, 2-18:1) [Golgi membrane]
   Genes: KEI1 [C5DJF9_LACTC] and AUR1 [C5DGL3_LACTC]

1472. ceramide-2' (C26) [Golgi] SLIME rxn (r_4071)
   ceramide-2' (C26) [Golgi] => 0.696195 ceramide backbone [Golgi] + 0.284483 C18:0 chain [cytoplasm] + 0.396698 C26:0 chain [cytoplasm]

1473. ceramide-2' (sphinganine:n-C26:0OH) transport (reversible) (r_1122_REV)
   ceramide-2' (C26) [Golgi] => ceramide-2' (C26) [endoplasmic reticulum]

1474. ceramide-3 synthase (24C) (No1) (r_0267No1)
   ceramide-2 (C24) [endoplasmic reticulum] + H+ [endoplasmic reticulum] + NADPH [endoplasmic reticulum] + oxygen [endoplasmic reticulum] + 3.0864e-07 prot_C5DDV5 [cytoplasm] => ceramide-3 (C24) [endoplasmic reticulum] + H2O [endoplasmic reticulum] + NADP(+) [endoplasmic reticulum]
   Genes: SCS7 [C5DDV5_LACTC]

1475. ceramide-3 (Phytosphingosine:n-C24:0OH) transport (r_1123)
   ceramide-3 (C24) [endoplasmic reticulum] => ceramide-3 (C24) [Golgi]

1476. IPC synthase (PI (1-16:0, 2-16:1) ceramide-3 (C24)) (r_3476), EC 2.-.-.-
   ceramide-3 (C24) [Golgi] + 1-phosphatidyl-1D-myo-inositol (1-16:0, 2-16:1) [Golgi membrane] => inositol-P-ceramide C (C24) [Golgi] + diglyceride (1-16:0, 2-16:1) [Golgi membrane]
   Genes: KEI1 [C5DJF9_LACTC] and AUR1 [C5DGL3_LACTC]

1477. inositol-P-ceramide C (C24) [Golgi] SLIME rxn (r_1451)
   inositol-P-ceramide C (C24) [Golgi] => 0.926263 inositol-P-ceramide backbone [Golgi] + 0.284483 C18:0 chain [cytoplasm] + 0.368644 C24:0 chain [cytoplasm]

1478. IPC transport (r_1854)
   inositol-P-ceramide C (C24) [Golgi] => inositol-P-ceramide C (C24) [endoplasmic reticulum]

1479. IPC transport (reversible) (r_1854_REV)
   inositol-P-ceramide C (C24) [endoplasmic reticulum] => inositol-P-ceramide C (C24) [Golgi]

1480. IPC synthase (PI (1-16:1, 2-16:1) ceramide-3 (C24)) (r_3477), EC 2.-.-.-
   ceramide-3 (C24) [Golgi] + 1-phosphatidyl-1D-myo-inositol (1-16:1, 2-16:1) [Golgi membrane] => inositol-P-ceramide C (C24) [Golgi] + diglyceride (1-16:1, 2-16:1) [Golgi membrane]
   Genes: KEI1 [C5DJF9_LACTC] and AUR1 [C5DGL3_LACTC]

1481. IPC synthase (PI (1-18:0, 2-16:1) ceramide-3 (C24)) (r_3478), EC 2.-.-.-
   ceramide-3 (C24) [Golgi] + 1-phosphatidyl-1D-myo-inositol (1-18:0, 2-16:1) [Golgi membrane] => inositol-P-ceramide C (C24) [Golgi] + diglyceride (1-18:0, 2-16:1) [Golgi membrane]
   Genes: KEI1 [C5DJF9_LACTC] and AUR1 [C5DGL3_LACTC]

1482. IPC synthase (PI (1-18:1, 2-16:1) ceramide-3 (C24)) (r_3479), EC 2.-.-.-
   ceramide-3 (C24) [Golgi] + 1-phosphatidyl-1D-myo-inositol (1-18:1, 2-16:1) [Golgi membrane] => inositol-P-ceramide C (C24) [Golgi] + diglyceride (1-18:1, 2-16:1) [Golgi membrane]
   Genes: KEI1 [C5DJF9_LACTC] and AUR1 [C5DGL3_LACTC]

1483. IPC synthase (PI (1-16:0, 2-18:1) ceramide-3 (C24)) (r_3480), EC 2.-.-.-
   ceramide-3 (C24) [Golgi] + 1-phosphatidyl-1D-myo-inositol (1-16:0, 2-18:1) [Golgi membrane] => inositol-P-ceramide C (C24) [Golgi] + diglyceride (1-16:0, 2-18:1) [Golgi membrane]
   Genes: KEI1 [C5DJF9_LACTC] and AUR1 [C5DGL3_LACTC]

1484. IPC synthase (PI (1-16:1, 2-18:1) ceramide-3 (C24)) (r_3481), EC 2.-.-.-
   ceramide-3 (C24) [Golgi] + 1-phosphatidyl-1D-myo-inositol (1-16:1, 2-18:1) [Golgi membrane] => inositol-P-ceramide C (C24) [Golgi] + diglyceride (1-16:1, 2-18:1) [Golgi membrane]
   Genes: KEI1 [C5DJF9_LACTC] and AUR1 [C5DGL3_LACTC]

1485. IPC synthase (PI (1-18:0, 2-18:1) ceramide-3 (C24)) (r_3482), EC 2.-.-.-
   ceramide-3 (C24) [Golgi] + 1-phosphatidyl-1D-myo-inositol (1-18:0, 2-18:1) [Golgi membrane] => inositol-P-ceramide C (C24) [Golgi] + diglyceride (1-18:0, 2-18:1) [Golgi membrane]
   Genes: KEI1 [C5DJF9_LACTC] and AUR1 [C5DGL3_LACTC]

1486. IPC synthase (PI (1-18:1, 2-18:1) ceramide-3 (C24)) (r_3483), EC 2.-.-.-
   ceramide-3 (C24) [Golgi] + 1-phosphatidyl-1D-myo-inositol (1-18:1, 2-18:1) [Golgi membrane] => inositol-P-ceramide C (C24) [Golgi] + diglyceride (1-18:1, 2-18:1) [Golgi membrane]
   Genes: KEI1 [C5DJF9_LACTC] and AUR1 [C5DGL3_LACTC]